Mureine biosynthesis in Shinella HZN7

Genome GCF_001652565.1 (Alphaproteobacteria); 11 of 11 orthologous groups present.

- MurA, UDP-N-acetylglucosamine enolpyruvyl transferase (COG0766; EC 2.5.1.7): shn_RS01040 (WP_064328785.1, 430 aa)
  phosphoenolpyruvate + UDP-N-acetyl-alpha-D-glucosamine = UDP-N-acetyl-3-O-(1-carboxyvinyl)-alpha-D-glucosamine + phosphate
- MurB, UDP-N-acetylmuramate dehydrogenase (COG0812; 1.3.1.98): shn_RS11730 (WP_064330563.1, 324 aa)
  UDP-N-acetyl-alpha-D-muramate + NADP(+) = UDP-N-acetyl-3-O-(1-carboxyvinyl)-alpha-D-glucosamine + NADPH + H(+)
- MurC, UDP-N-acetylmuramate-alanine ligase (COG0773; EC 6.3.2.8): shn_RS11735 (WP_064330564.1, 471 aa)
  UDP-N-acetyl-alpha-D-muramate + L-alanine + ATP = UDP-N-acetyl-alpha-D-muramoyl-L-alanine + ADP + phosphate + H(+)
- MurD, UDP-N-acetylmuramoylalanine-D-glutamate ligase (COG0771; EC 6.3.2.9): shn_RS11750 (WP_064330566.1, 465 aa)
  UDP-N-acetyl-alpha-D-muramoyl-L-alanine + D-glutamate + ATP = UDP-N-acetyl-alpha-D-muramoyl-L-alanyl-D-glutamate + ADP + phosphate + H(+)
- MurE, UDP-N-acetylmuramyl tripeptide synthase (COG0769; EC 6.3.2.13): shn_RS11765 (WP_064330569.1, 483 aa)
  UDP-N-acetyl-alpha-D-muramoyl-L-alanyl-D-glutamate + meso-2,6-diaminopimelate + ATP = UDP-N-acetyl-alpha-D-muramoyl-L-alanyl-gamma-D-glutamyl-meso-2,6-diaminopimelate + ADP + phosphate + H(+)
- MurF, UDP-N-acetylmuramyl pentapeptide synthase (COG0770; EC 6.3.2.10): shn_RS11760 (WP_064330568.1, 477 aa)
  UDP-N-acetyl-alpha-D-muramoyl-L-alanyl-gamma-D-glutamyl-L-lysine + D-alanyl-D-alanine + ATP = UDP-N-acetyl-alpha-D-muramoyl-L-alanyl-gamma-D-glutamyl-L-lysyl-D-alanyl-D-alanine + ADP + phosphate + H(+)
- Rfe, UDP-N-acetylmuramyl pentapeptide phosphotransferase/UDP-N-acetylglucosamine-1-phosphate transferase (COG0472; EC 2.7.8.13): shn_RS11755 (WP_064330567.1, 366 aa), shn_RS27745 (WP_168168980.1, 204 aa), shn_RS37480 (WP_256388535.1, 131 aa)
  UDP-N-acetyl-alpha-D-muramoyl-L-alanyl-gamma-D-glutamyl-L-lysyl-D-alanyl-D-alanine + di-trans,octa-cis-undecaprenyl phosphate = Mur2Ac(oyl-L-Ala-gamma-D-Glu-L-Lys-D-Ala-D-Ala)-di-trans,octa-cis-undecaprenyl diphosphate + UMP
- MurG, UDP-N-acetylglucosamine:LPS N-acetylglucosamine transferase (COG0707; EC 2.4.1.227): shn_RS11740 (WP_064332562.1, 378 aa), shn_RS23875 (WP_064333009.1, 626 aa)
  Mur2Ac(oyl-L-Ala-gamma-D-Glu-L-Lys-D-Ala-D-Ala)-di-trans,octa-cis-undecaprenyl diphosphate + UDP-N-acetyl-alpha-D-glucosamine = beta-D-GlcNAc-(1->4)-Mur2Ac(oyl-L-Ala-gamma-D-Glu-L-Lys-D-Ala-D-Ala)-di-trans,octa-cis-undecaprenyl diphosphate + UDP + H(+)
- MurI, Glutamate racemase (COG0796; EC 5.1.1.3): shn_RS08600 (WP_064330020.1, 253 aa)
  L-glutamate = D-glutamate
- DdlA, D-alanine-D-alanine ligase (COG1181; EC 6.3.2.4): shn_RS11445 (WP_064330512.1, 308 aa), shn_RS31465 (WP_064334452.1, 595 aa)
  2 D-alanine + ATP = D-alanyl-D-alanine + ADP + phosphate + H(+)
- Alr, Alanine racemase (COG0787; EC 5.1.1.1): shn_RS06270 (WP_064329640.1, 389 aa), shn_RS28105 (WP_064333837.1, 376 aa)
  L-alanine = D-alanine
